# Staphylococcus aureus subsp. aureus MRSA252

Carbohydrate-active enzymes of this genome, by CAZy family (locus or protein name [GenBank protein]).
Taxonomy ID: 282458
Lineage: cellular organisms; Bacteria; Bacillati; Bacillota; Bacilli; Caryophanales; Staphylococcaceae; Staphylococcus; Staphylococcus aureus
Glycoside Hydrolases (GH) in 10 proteins; GlycosylTransferases (GT) in 20 proteins; Polysaccharide Lyases (PL) in 2 proteins; Carbohydrate Esterases (CE) in 2 proteins; Carbohydrate-Binding Modules (CBM) in 1 proteins

GH1 (2): SAR0264 (BglA) [CAG39290.1]; SAR2280 [CAG41258.1]
GH13 (2): SAR1584 (MalA) [CAG40579.1]; SAR0474 [CAG39495.1]
GH32 (1): SAR2128 (ScrB) [CAG41109.1]
GH73 (4): SAR1857 [CAG40848.1]; SAR1026 (Atl) [CAG40030.1]; SAR2391 [CAG41372.1]; SAR2723 [CAG41701.1]
GH170 (1): SAR0191 [CAG39218.1]
GT2 (5): SAR0757 [CAG39767.1]; SAR0650 [CAG39667.1]; SAR0255 [CAG39281.1]; SAR2747 (IcaA) [CAG41723.1]; SAR2645 [CAG41622.1]
GT4 (6): SAR0568 [CAG39589.1]; SAR2727 [CAG41705.1]; SAR0162 (CapL) [CAG39189.1]; SAR0569 [CAG39590.1]; SAR0132 [CAG39159.1]; SAR1469 [CAG40467.1]
GT8 (1): SAR2726 [CAG41704.1]
GT26 (1): SAR0646 (TagA) [CAG39663.1]
GT28 (2): SAR0987 [CAG39992.1]; SAR1430 (MurG) [CAG40427.1]
GT51 (3): SAR1807 [CAG40798.1]; SAR1964 [CAG40951.1]; SAR1461 (Pbp2) [CAG40459.1]
GT119 (2): SAR1087 [CAG40089.1]; SAR2171 [CAG41152.1]
PL8 (2): SAR2292 (HysA2) [CAG41271.1]; SAR1892 (HysA1) [CAG40881.1]
CE4 (1): SAR2749 (IcaB) [CAG41725.1]
CE9 (1): SAR0754 [CAG39764.1]
CBM50+CBM50+CBM50 (1): SAR0464 [CAG39485.1]